Lipid metabolism > fatty acid biosynthesis > fatty acid desaturation > delta-9 stearoyl-ACP desaturase
Beta vulgaris, MapMan bin assignment (PLAZA 5.0)

Identifier: 5.1.7.2
Parent bin: Lipid metabolism > fatty acid biosynthesis > fatty acid desaturation

Genes assigned to this bin (3):
- EL10Ac3g06098
- EL10Ac3g06101
- EL10Ac4g10027
